Organism: Solanum lycopersicum
Source: MapMan bin assignment (MapMan store resource 539)

Genes assigned to this bin (1):
- LOC101257235 (phospholipase A I)

MapMan bin: Lipid metabolism > glycerolipid metabolism > glycerolipid degradation > phospholipase activities > phospholipase A2 activities > phospholipase A2 (pPLA2-I)
Identifier: 5.2.10.2.2.2
Parent bin: Lipid metabolism > glycerolipid metabolism > glycerolipid degradation > phospholipase activities > phospholipase A2 activities
